L-cysteine biosynthesis in Niastella caeni

Class: Amino-acid biosynthesis. Proteins placed by automatic annotation (unreviewed entries).

Sub-pathway: L-cysteine from L-serine
Step 2 of 2: cysteine synthase (EC 2.5.1.47). Genes: cysM (FAM09_21245, A0A4S8HKV4)
  O-acetyl-L-serine + hydrogen sulfide = L-cysteine + acetate [RHEA:14829]
